Dag1
Organism: Rattus norvegicus (translated from human by orthology)
Evidence: text mining, prediction, high-throughput screens or automatic expansion of pathway diagrams; not curated as such by hand
Identifier: F1M8K0

Text-mined or predicted regulation:
1. Transcription factors without a cited paper, each regulates transcription of Dag1: A0A8I5ZMQ8, A6IHU9, E2f4, Ets1, Fos, Foxa1, Foxp1, Gata2, Hnf4a, Mitf, Spi1, Tal1 [PAZAR, DoRothEA confidence D]; A0A8I6AE94, Snapc4, Sox10 [ReMap, DoRothEA confidence D]; Ep300 [ENCODE-distal]; Tfap2a [ENCODE-proximal]; Tfap2c [ENCODE-proximal, PAZAR, DoRothEA confidence D]